Sec pathway in Halocatena salina AD-1

Genome GCF_023115355.1 (Euryarchaeota); 4 of 9 orthologous groups present.

- SecY, Preprotein translocase subunit SecY (COG0201): MW046_RS11345 (WP_247993216.1, 490 aa)
- Srp, Signal recognition particle GTPase Srp/Ffh (COG0541): MW046_RS01025 (WP_247993718.1, 458 aa)
- FtsY, Signal recognition particle GTPase FtsY (COG0552): MW046_RS09675 (WP_247992900.1, 370 aa)
- Oxa1, Archaeal membrane insertase Oxa1/YidC (COG1422): MW046_RS04900 (WP_247994444.1, 206 aa), MW046_RS11760 (WP_247993296.1, 300 aa)
Not found in this genome: SecA (COG0653), SecB (COG1952), SecE (COG0690), SecG (COG1314), YidC (COG0706)
